One subsystem of AGORA2 Clostridium boliviensis ERR171272, a genome-scale metabolic model of Clostridium boliviensis ERR171272, version 2.01: 4 reactions and 6 genes.

reaction | equation | compartment | EC | gene rule | PMID
Dimethylallyltranstransferase | Dimethylallyl diphosphate + Isopentenyl diphosphate → Geranyl diphosphate + Diphosphate | cytosol | 2.5.1.1 | ERR171272.contigs.RAST.CDS.1864 and ERR171272.contigs.RAST.CDS.1864 and ERR171272.contigs.RAST.CDS.1864 and ERR171272.contigs.RAST.CDS.1864 | -
Geranyltranstransferase | Geranyl diphosphate + Isopentenyl diphosphate → Farnesyl diphosphate + Diphosphate | cytosol | 2.5.1.10 | ERR171272.contigs.RAST.CDS.1864 and ERR171272.contigs.RAST.CDS.1864 and ERR171272.contigs.RAST.CDS.1864 and ERR171272.contigs.RAST.CDS.1864 | -
Farnesyltranstransferase | Farnesyl diphosphate + Isopentenyl diphosphate → 2-trans,6-trans,10-trans-geranylgeranyl diphosphate(3-) + Diphosphate | cytosol | 2.5.1.29 | ERR171272.contigs.RAST.CDS.1864 or ERR171272.contigs.RAST.CDS.1864 or ERR171272.contigs.RAST.CDS.5494 or (ERR171272.contigs.RAST.CDS.5941 or ERR171272.contigs.RAST.CDS.5496) | -
Farnesyltranstransferase (Trans, Trans, Cis-Geranylgeranyl Diphosphate-Generating) | Farnesyl diphosphate + Isopentenyl diphosphate → Diphosphate + trans,trans,cis-Geranylgeranyl diphosphate | cytosol | 2.5.1.- | ERR171272.contigs.RAST.CDS.1438 or ERR171272.contigs.RAST.CDS.1738 | -

Genes: ERR171272.contigs.RAST.CDS.1864, ERR171272.contigs.RAST.CDS.5494, ERR171272.contigs.RAST.CDS.5941, ERR171272.contigs.RAST.CDS.5496, ERR171272.contigs.RAST.CDS.1438, ERR171272.contigs.RAST.CDS.1738

Subsystem: Cholesterol metabolism